tetrahydrofolate biosynthesis II

Organism: Corchorus capsularis
Source: CcapsularisCyc enzyme list, placed on PMN pathways by enzyme name (computationally predicted pathway/genome database)

Steps:
1. GTP + H2O => H+ + formate + 7,8-dihydroneopterin 3'-triphosphate (EC 3.5.4.16; GTP-CYCLOHYDRO-I-RXN)
   enzyme: GTP cyclohydrolase I, encoded by CCACVL1_21322
2. 7,8-dihydroneopterin 3'-triphosphate + H2O => H+ + 7,8-dihydroneopterin 3'-phosphate + diphosphate (EC 3.6.1.67; H2NEOPTERINP3PYROPHOSPHOHYDRO-RXN)
   enzyme: dihydroneopterin triphosphate diphosphatase, encoded by CCACVL1_07487
3. 7,8-dihydroneopterin 3'-phosphate + H2O => D-erythro-7,8-dihydroneopterin + phosphate (EC 3.6.1; DIHYDRONEOPTERIN-MONO-P-DEPHOS-RXN)
   no enzyme is linked to this step in the database
4. D-erythro-7,8-dihydroneopterin => glycolaldehyde + 6-(hydroxymethyl)-7,8-dihydropterin (EC 4.1.2.25; H2NEOPTERINALDOL-RXN)
   enzyme: dihydroneopterin aldolase, encoded by CCACVL1_19619
5. 6-(hydroxymethyl)-7,8-dihydropterin + ATP => H+ + (7,8-dihydropterin-6-yl)methyl diphosphate + AMP (EC 2.7.6.3; H2PTERIDINEPYROPHOSPHOKIN-RXN)
   enzyme: 2-amino-4-hydroxy-6-hydroxymethyldihydropteridine diphosphokinase, encoded by CCACVL1_06463
6. chorismate + L-glutamine => 4-amino-4-deoxychorismate + L-glutamate (EC 2.6.1.85; PABASYN-RXN)
   enzyme: 4-amino-4-deoxychorismate synthase, encoded by CCACVL1_18180
7. 4-amino-4-deoxychorismate => H+ + 4-aminobenzoate + pyruvate (EC 4.1.3.38; ADCLY-RXN)
   enzyme: aminodeoxychorismate lyase, encoded by CCACVL1_23177, CCACVL1_13205
8. (7,8-dihydropterin-6-yl)methyl diphosphate + 4-aminobenzoate => 7,8-dihydropteroate + diphosphate (EC 2.5.1.15; H2PTEROATESYNTH-RXN)
   enzyme: dihydropteroate synthase, encoded by CCACVL1_06463
   follows step 5
9. L-glutamate + 7,8-dihydropteroate + ATP => H+ + 7,8-dihydrofolate monoglutamate + phosphate + ADP (EC 6.3.2.12; DIHYDROFOLATESYNTH-RXN)
   enzyme: dihydrofolate synthetase, encoded by CCACVL1_15969
10. a 7,8-dihydrofolate + NADPH + H+ => a tetrahydrofolate + NADP+ (EC 1.5.1.3; DIHYDROFOLATEREDUCT-RXN)
   enzyme: dihydrofolate reductase, encoded by CCACVL1_08955, CCACVL1_26695, CCACVL1_19594, CCACVL1_03482, CCACVL1_16807, CCACVL1_07293
11. a tetrahydrofolate + L-glutamate + ATP => a tetrahydrofolate + ADP + phosphate (EC 6.3.2.17; FOLYLPOLYGLUTAMATESYNTH-RXN)
   enzyme: folylpoly-alpha-glutamate synthetase, encoded by CCACVL1_25063
12. 5,6,7,8-tetrahydrofolate + L-glutamate + ATP => 2 H+ + THF-L-glutamate + ADP + phosphate (EC 6.3.2.17; RXN-6102)
   enzyme: Tetrahydrofolate synthase, encoded by CCACVL1_25063
   follows step 10
13. UDP-α-D-glucose + 4-aminobenzoate => p-aminobenzoate-β-D-glucopyranosyl ester + UDP (RXN-6142)
   no enzyme is linked to this step in the database
   follows step 7
14. a 5,10-methenyltetrahydrofolate + H2O <=> an N10-formyltetrahydrofolate + H+ (EC 3.5.4.9; METHENYLTHFCYCLOHYDRO-RXN)
   enzyme: methenyltetrahydrofolate cyclohydrolase, encoded by CCACVL1_14169, CCACVL1_22275, CCACVL1_05368
15. an N10-formyltetrahydrofolate + ADP + phosphate <=> a tetrahydrofolate + ATP + formate (EC 6.3.4.3; FORMATETHFLIG-RXN)
   enzyme: formate:tetrahydropteroylpolyglutamate ligase, encoded by CCACVL1_17288

Genes (19): CCACVL1_21322, CCACVL1_07487, CCACVL1_19619, CCACVL1_06463, CCACVL1_18180, CCACVL1_23177, CCACVL1_13205, CCACVL1_15969, CCACVL1_08955, CCACVL1_26695, CCACVL1_19594, CCACVL1_03482, CCACVL1_16807, CCACVL1_07293, CCACVL1_25063, CCACVL1_14169, CCACVL1_22275, CCACVL1_05368, CCACVL1_17288

Identifier: PWY-3742
Pathway class: Folate Biosynthesis
Evidence in the reference record: computational

Summary (from the reference record of this pathway):
General information: Tetrahydrofolate (vitamin B9) and its derivatives, commonly termed folates, are vital cofactors for enzymes mediating one-carbon-transfer reactions [PMID 9190084] [PMID 10785666]. Folates are involved in a wide range of key metabolic functions including the biosynthesis of methionine, purines, thymidylate and panthotenate. In plants folates are also involved in photorespiration, amino acid metabolism and chloroplastic protein biosynthesis [PMID 11960743] [PMID 12644692]. The fluxes through C1 pathways mediated by folates are especially high for methylated compounds such as the secondary metabolites lignin, alkaloids and betaines and for primary metabolites such as choline, pectine and chlorophyll [PMID 11337394]. Although the biosynthetic steps in microbial folate biosynthesis essentially mirror the plant variant several differences are noteworthy. In contrast to the bacteria pathway (superpathway of tetrahydrofolate biosynthesis and salvage) which predominantly takes place in the cytosol, the plant variant of tetrahydrofolate biosynthesis is split between three subcellular compartments [PMID 11960743]. Several plant enzymes involved in the tetrahydrofolate biosynthesis differ from their microbial counterparts with regard to functionality, regulation and composition [PMID 9190084] [PMID 14745019] [PMID 15500462]. Plants prefer the polyglutamylated forms of folates (compare folate polyglutamylation, folate polyglutamylation II) since the turnover rate of those compounds is markedly increased [PMID 9190084] and meets the high demands for folates as observed in plants [PMID 11960743]. In addition the conjugated forms of folate facilitate the retention of the vitamin within the cell and its subcellular compartments [PMID 1916088]. Bacteria, fungi, and plants synthesize folates de novo, but humans are unable to synthesize folate and need a dietary supply. Lack of folate is the most serious vitamin deficiency decease for humans and results in reduced DNA synthesis and cell division rate. Folates are, to a varying degree, all unstable, due to the oxidative cleavage into pteridine and pPABA glutamate moieties which is additionally promoted by light. The high demand for folate in fundamental metabolic processes and their chemical susceptibility to oxygen and light may be part of the difficulties to prevent folate deficiency even in highly developed countries and has aroused intensive research to genetically engineer the folate biosynthetic pathway. Special information: Folates are tripartite molecules and are made up of pterin, p-aminobenzoate (pABA) and glutamate moieties. In plants the pterin moiety is formed from GTP in the cytosol, which couples to pABA (synthesized in plastids) in mitochondria followed by subsequent glutamylation and reduction steps which may take place in cytosol, mitochondria and plastids [PMID 11960743] [PMID 11752472]. The one-carbon units are either attached to the N-5 of the pterin moiety, to the N-10 of the pAPA moiety or are brigded in between those two (e.g. 5,10-methenyl or methylene-THF). Increased efforts in research to unravel the plant folate biosynthesis have recently resulted in the cloning of the missing plant enzymes - aminodeoxychorismate synthase (ADCS) [PMID 14745019], aminodeoxychorismate lyase (ADC lyase) [PMID 15500462] and dihydroneopterin aldolase (DHN aldolase) [PMID 15107504] [PMID 15165863]completing the enzymatic steps in folate biosynthesis. In the pABA branch a reaction unique to plants has been identified, which reversibly converts pABA to its glucose ester by a cytosolic glucosyltransferase. It has been shown that most of the pAPA in plants exists as glucose ester. Although the physiological function of this reaction remains to be elucidated the glucose ester was proposed to be involved in storage and transportation processes of pAPA [PMID 12668665]. The complete set of folate enzymes is only present in mitochondria. However, the recent discovery that folylpolyglutamate synthases are present in cytosol, mitochondria and plastids with each of them encoded by a different gene in Arabidopsis thaliana [PMID 11752472] points to the fact that at least parts of the pathway can be carried out independently in those compartments. Interestingly, the enzyme hydrolyzing the polyglutamylated folates (γ-glutamyl hydrolase) has been found to be an extracellular enzyme in plants [PMID 8912628]. Consequently, the transport and exact conversion of folates and their derivatives within the different cell compartments and their regulation pattern remains to be clarified before successfully attempting the endeavor to genetically engineer this pathway.
